FoF1-type ATP synthase in Protaetiibacter intestinalis 2DFWR-13

Genome GCF_003627075.1 (Actinomycetota); 8 of 12 orthologous groups present.

- AtpA, FoF1-type ATP synthase, alpha subunit (COG0056; EC 7.1.2.2): D7I47_RS11385 (WP_120763161.1, 545 aa)
- AtpD, FoF1-type ATP synthase, beta subunit (COG0055; EC 7.1.2.2): D7I47_RS11395 (WP_120763163.1, 488 aa)
- AtpG, FoF1-type ATP synthase, gamma subunit (COG0224; EC 7.1.2.2): D7I47_RS11390 (WP_120763162.1, 299 aa)
- AtpH, FoF1-type ATP synthase, delta subunit (COG0712; EC 7.1.2.2): D7I47_RS11380 (WP_120763160.1, 262 aa)
- AtpC, FoF1-type ATP synthase, epsilon subunit (COG0355; EC 7.1.2.2): D7I47_RS11400 (WP_120763164.1, 85 aa)
- AtpB, FoF1-type ATP synthase, membrane subunit a (COG0356; EC 7.1.2.2): D7I47_RS11365 (WP_264371272.1, 231 aa)
- AtpF, FoF1-type ATP synthase, membrane subunit b or b' (COG0711; EC 7.1.2.2): D7I47_RS11375 (WP_120763159.1, 187 aa)
- AtpE, FoF1-type ATP synthase, membrane subunit c/Archaeal/vacuolar-type H+-ATPase, subunit K (COG0636; EC 7.1.2.2): D7I47_RS11370 (WP_120763158.1, 73 aa)
Not found in this genome: AtpI (COG3312), AtpZ (COG5336), Atp1 (COG5756), AtpR (COG5757)
